DNA damage response > homologous recombination repair (HR) > Smc5-Smc6 complex > NSE2-SMC5-SMC6 subcomplex > component SMC6
Medicago truncatula, MapMan bin assignment (PLAZA 5.0)

Identifier: 14.3.6.1.2
Parent bin: DNA damage response > homologous recombination repair (HR) > Smc5-Smc6 complex > NSE2-SMC5-SMC6 subcomplex

Genes assigned to this bin (2):
- Medtr4g036760
- Medtr4g061050
